Pathway: Arginine biosynthesis - Streptomyces actuosus
KEGG pathway sact00220
Organism: Streptomyces actuosus (Prokaryotes > Bacteria > Actinomycetota > Streptomyces)
Projected from a reference pathway through KEGG orthologs, so not all of it need apply to this organism.
Class: Metabolism > Amino acid metabolism

Ornithine biosynthesis, glutamate => ornithine (module M00028, complete in this genome):
(1) L-Glutamate => N-Acetyl-L-glutamate. Acetyl-CoA + L-Glutamate <=> CoA + N-Acetyl-L-glutamate (R00259, EC 2.3.1.1). Catalysed by amino-acid N-acetyltransferase: DMT42_21895; glutamate N-acetyltransferase / amino-acid N-acetyltransferase: DMT42_06900; N-acetylglutamate synthase: DMT42_25495.
(2) N-Acetyl-L-glutamate => N-Acetyl-L-glutamate 5-phosphate. ATP + N-Acetyl-L-glutamate <=> ADP + N-Acetyl-L-glutamate 5-phosphate (R02649, EC 2.7.2.8). Catalysed by acetylglutamate kinase: argB (DMT42_06895).
(3) N-Acetyl-L-glutamate 5-phosphate => N-Acetyl-L-glutamate 5-semialdehyde. N-Acetyl-L-glutamate 5-semialdehyde + Orthophosphate + NADP+ <=> N-Acetyl-L-glutamate 5-phosphate + NADPH + H+ (R03443, EC 1.2.1.38). Catalysed by N-acetyl-gamma-glutamyl-phosphate reductase: DMT42_06905.
(4) N-Acetyl-L-glutamate 5-semialdehyde => N-Acetylornithine. N-Acetylornithine + 2-Oxoglutarate <=> N-Acetyl-L-glutamate 5-semialdehyde + L-Glutamate (R02283, EC 2.6.1.11). Catalysed by acetylornithine/N-succinyldiaminopimelate aminotransferase: DMT42_06890.
(5) N-Acetylornithine => L-Ornithine. N-Acetylornithine + H2O <=> Acetate + L-Ornithine (R00669, EC 3.5.1.16). Catalysed by acetylornithine deacetylase: DMT42_04315. Alternatively: N-Acetylornithine + L-Glutamate <=> L-Ornithine + N-Acetyl-L-glutamate (R02282, EC 2.3.1.35). Catalysed by glutamate N-acetyltransferase / amino-acid N-acetyltransferase: DMT42_06900.

Ornithine-ammonia cycle (module M00978, complete in this genome):
(1) Ammonia => L-Glutamine. ATP + L-Glutamate + Ammonia <=> ADP + Orthophosphate + L-Glutamine (R00253, EC 6.3.1.2). Catalysed by glutamine synthetase: DMT42_32710, DMT42_07085, glnA (DMT42_11065), DMT42_11235, glnA (DMT42_11450).
(2) L-Glutamine => Carbamoyl phosphate. 2 ATP + L-Glutamine + HCO3- + H2O <=> 2 ADP + Orthophosphate + L-Glutamate + Carbamoyl phosphate (R00575, EC 6.3.5.5). Catalysed by carbamoyl-phosphate synthase large subunit: carB (DMT42_06330); carbamoyl-phosphate synthase small subunit: DMT42_06335.
(3) Carbamoyl phosphate => L-Citrulline. Carbamoyl phosphate + L-Ornithine <=> Orthophosphate + L-Citrulline (R01398, EC 2.1.3.3). Catalysed by ornithine carbamoyltransferase: argF (DMT42_29450).
(4) L-Citrulline => N-(L-Arginino)succinate. ATP + L-Citrulline + L-Aspartate <=> AMP + Diphosphate + N-(L-Arginino)succinate (R01954, EC 6.3.4.5). Catalysed by argininosuccinate synthase: DMT42_24550.
(5) N-(L-Arginino)succinate => L-Arginine. N-(L-Arginino)succinate <=> Fumarate + L-Arginine (R01086, EC 4.3.2.1). Catalysed by argininosuccinate lyase: argH (DMT42_06830).
(6) L-Arginine => CO2 + Ammonia. L-Arginine + 2 H2O <=> L-Ornithine + CO2 + 2 Ammonia (R13308, EC 3.5.3.27). Catalysed by arginine dihydrolase: DMT42_05135.

Further reactions:
- N-Acetyl-L-citrulline => L-Citrulline. N-Acetyl-L-citrulline + H2O <=> Acetate + L-Citrulline (R09107, EC 3.5.1.16). Catalysed by acetylornithine deacetylase: DMT42_04315.
- L-Arginine => L-Ornithine + Urea. L-Arginine + H2O <=> L-Ornithine + Urea (R00551, EC 3.5.3.1). Catalysed by arginase: DMT42_31320.
- L-Glutamate <=> Ammonia. L-Glutamate + NAD+ + H2O <=> 2-Oxoglutarate + Ammonia + NADH + H+ (R00243, EC 1.4.1.2). Catalysed by glutamate dehydrogenase: DMT42_15690.
- L-Arginine <=> L-Citrulline. L-Arginine + H2O <=> L-Citrulline + Ammonia (R00552, EC 3.5.3.6). Catalysed by arginine deiminase: DMT42_33775, DMT42_29445.
- L-Glutamine => Ammonia. L-Glutamine + H2O <=> L-Glutamate + Ammonia (R00256, EC 3.5.1.2, 6.3.5.5). Catalysed by glutaminase: DMT42_03615; carbamoyl-phosphate synthase large subunit: carB; carbamoyl-phosphate synthase small subunit: DMT42_06335; phosphoribosylformylglycinamidine synthase subunit PurQ / glutaminase: DMT42_18715.
- Urea => Ammonia + HCO3-. Urea + 2 H2O <=> HCO3- + 2 Ammonia (R13420, EC 3.5.1.5). Catalysed by urease subunit alpha: DMT42_05180, DMT42_27570; urease subunit beta: DMT42_05185; urease subunit gamma: DMT42_05190; urease subunit gamma/beta: DMT42_27565.
- 2-Oxoglutarate => L-Glutamate. L-Alanine + 2-Oxoglutarate <=> Pyruvate + L-Glutamate (R00258, EC 2.6.1.2). Catalysed by alanine-synthesizing transaminase: DMT42_30690, DMT42_24740.
- 2-Oxoglutarate => L-Glutamate. L-Aspartate + 2-Oxoglutarate <=> Oxaloacetate + L-Glutamate (R00355, EC 2.6.1.1). Catalysed by aspartate aminotransferase: DMT42_23085.

Compounds on the reference map, across all species:
CO2; Ammonia; L-Glutamate; 2-Oxoglutarate; L-Aspartate; L-Arginine; L-Glutamine; L-Ornithine; Urea; Fumarate; Carbamoyl phosphate; L-Citrulline; N-Acetylornithine; N-Acetyl-L-glutamate; Urea-1-carboxylate; N-Acetyl-L-glutamate 5-semialdehyde; N-(L-Arginino)succinate; N-Acetyl-L-glutamate 5-phosphate; N-Acetyl-L-citrulline; LysW-L-glutamate; LysW-L-glutamyl 5-phosphate; LysW-L-glutamate 5-semialdehyde; LysW-L-ornithine

Modules complete in this genome:
- Ornithine biosynthesis, glutamate => ornithine (M00028)
- Arginine biosynthesis, ornithine => arginine (M00844)
- Ornithine-ammonia cycle (M00978)

Related pathways:
- Citrate cycle (TCA cycle); Pyrimidine metabolism; Alanine, aspartate and glutamate metabolism; Arginine and proline metabolism; D-Amino acid metabolism; Nitrogen metabolism
